One subsystem of EMBL GEMs Marinobacter adhaerens HP15, a genome-scale metabolic model of Marinobacter adhaerens HP15: 4 reactions and 8 genes.
The model file names no subsystems; reactions are grouped by the subsystem or pathway that their identifiers have in BiGG, VMH, KEGG or MetaCyc, so a group may be only a fragment of its pathway.

1. Glutamine synthetase, EC 6.3.1.2
   ATP + L-Glutamate + Ammonium => ADP + L-Glutamine + H+ + Phosphate  (cytosol)
   Genes: glnA [WP_014575989_1] or KQ249_RS08845 [WP_014576422_1] or glnT [WP_014578366_1]

2. Glutaminase, EC 6.3.5.5
   L-Glutamine + H2O => L-Glutamate + Ammonium  (cytosol)
   Genes: KQ249_RS00145 [WP_014578542_1] or pabB [WP_041645238_1]

3. Glutamate dehydrogenase  NAD, EC 1.4.1.4
   L-Glutamate + H2O + NAD+ => 2-Oxoglutarate + H+ + NADH + Ammonium  (cytosol)
   Genes: KQ249_RS15485 [WP_014577586_1]

4. Glutamate synthase (NADPH), EC 1.4.1.13
   2-Oxoglutarate + L-Glutamine + H+ + NADPH => 2 L-Glutamate + NADP+  (cytosol)
   Genes: KQ249_RS06540 [WP_008170781_1] and gltB [WP_014576034_1]

Genes: glnA, KQ249_RS08845, glnT, KQ249_RS15485, KQ249_RS00145, pabB, KQ249_RS06540, gltB

Subsystem: Glutamate metabolism